L-proline biosynthesis in Advenella incenata

Class: Amino-acid biosynthesis. Proteins placed by automatic annotation (unreviewed entries).

Sub-pathway: L-glutamate 5-semialdehyde from L-glutamate
Step 1 of 2: glutamate 5-kinase (EC 2.7.2.11). Genes: proB (EV681_1180, A0A4Q7VSY0)
  L-glutamate + ATP = L-glutamyl 5-phosphate + ADP [RHEA:14877]
Step 2 of 2: glutamate-5-semialdehyde dehydrogenase (EC 1.2.1.41). Genes: proA (EV681_3829, A0A4Q7V8L9)
  L-glutamate 5-semialdehyde + phosphate + NADP(+) = L-glutamyl 5-phosphate + NADPH + H(+) [RHEA:19541]

Sub-pathway: L-proline from L-glutamate 5-semialdehyde
Step 1 of 1: pyrroline-5-carboxylate reductase (EC 1.5.1.2). Genes: proC (EV681_2042, A0A4Q7VUC5)
  L-proline + NADP(+) = (S)-1-pyrroline-5-carboxylate + NADPH + 2 H(+) [RHEA:14109]
  L-proline + NAD(+) = (S)-1-pyrroline-5-carboxylate + NADH + 2 H(+) [RHEA:14105]
